A KEGG organism pathway
Organism: Opitutaceae bacterium TAV5 (Prokaryotes > Bacteria > Verrucomicrobiota > unclassified Opitutaceae)
Derived from the reference map by orthology, which does not show that the pathway is active here.

Genes:
* OPIT5_04540: beta-galactosidase [K01190; EC 3.2.1.23]
* OPIT5_06995: hypothetical protein [K01190; EC 3.2.1.23]
* OPIT5_12265: glycoside hydrolase family 2 [K01190; EC 3.2.1.23]
* OPIT5_12450: beta-galactosidase [K01190; EC 3.2.1.23]
* OPIT5_19365: glycoside hydrolase family 2 [K01190; EC 3.2.1.23]
* OPIT5_26920: hypothetical protein [K01190; EC 3.2.1.23]
* OPIT5_28625: glycoside hydrolase family 2 [K01190; EC 3.2.1.23]
* OPIT5_12420: beta-N-acetylhexosaminidase [K12373; EC 3.2.1.52]
* OPIT5_20350: glycoside hydrolase [K12373; EC 3.2.1.52]
* OPIT5_23945: glycoside hydrolase [K12373; EC 3.2.1.52]
* OPIT5_18630: hypothetical protein [K14459; EC 3.2.1.52]
* OPIT5_01440: hypothetical protein [K01191; EC 3.2.1.24]
* OPIT5_02965: alpha-mannosidase [K01191; EC 3.2.1.24]
* OPIT5_10245: glycoside hydrolase family 38 [K01191; EC 3.2.1.24]
* OPIT5_12055: glycosyl hydrolase [K01191; EC 3.2.1.24]
* OPIT5_17050: alpha-mannosidase [K01191; EC 3.2.1.24]
* OPIT5_21925: alpha-mannosidase [K01191; EC 3.2.1.24]
* OPIT5_25300: alpha-mannosidase [K01191; EC 3.2.1.24]
* OPIT5_27670: hypothetical protein [K01191; EC 3.2.1.24]
* OPIT5_05770: glycoside hydrolase [K01192; EC 3.2.1.25]
* OPIT5_12635: alpha-1,3/4-fucosidase [K01206; EC 3.2.1.51]
* OPIT5_12910: glycoside hydrolase family 29 [K01206; EC 3.2.1.51]
* OPIT5_14060: alpha-L-fucosidase [K01206; EC 3.2.1.51]
* OPIT5_26825: alpha-L-fucosidase [K15923; EC 3.2.1.51]

Name of this pathway: Other glycan degradation - Opitutaceae bacterium TAV5
KEGG pathway obt00511
Class: Metabolism > Glycan biosynthesis and metabolism
